Nonribosomal peptide structures - Pantoea alhagi
KEGG pathway palh01054
Organism: Pantoea alhagi (Prokaryotes > Bacteria > Enterobacteria > Pantoea)
Genes are placed on KEGG's reference pathway by orthology. The organism may not use every step.
Class: Metabolism > Metabolism of terpenoids and polyketides

## Genes
  B1H58_19425: aspartate racemase [K01779; EC 5.1.1.13]
